Histidine biosynthesis in Thermovibrio ammonificans HB-1

Genome GCF_000185805.1 (Aquificota); 11 of 11 orthologous groups present.

- PrsA, Phosphoribosylpyrophosphate synthetase (COG0462; EC 2.7.6.1): THEAM_RS01990 (WP_013537145.1, 316 aa)
  D-ribose 5-phosphate + ATP = 5-phospho-alpha-D-ribose 1-diphosphate + AMP + H(+)
- HisG, ATP phosphoribosyltransferase (COG0040; EC 2.4.2.17): THEAM_RS04165 (WP_013537578.1, 213 aa)
  1-(5-phospho-beta-D-ribosyl)-ATP + diphosphate = 5-phospho-alpha-D-ribose 1-diphosphate + ATP
- HisI2, Phosphoribosyl-ATP pyrophosphohydrolase (COG0140; EC 3.6.1.31): THEAM_RS05250 (WP_041439936.1, 93 aa)
  1-(5-phospho-beta-D-ribosyl)-ATP + H2O = 1-(5-phospho-beta-D-ribosyl)-5'-AMP + diphosphate + H(+)
- HisI1, Phosphoribosyl-AMP cyclohydrolase (COG0139; EC 3.5.4.19): THEAM_RS05245 (WP_013537798.1, 114 aa)
  1-(5-phospho-beta-D-ribosyl)-5'-AMP + H2O = 1-(5-phospho-beta-D-ribosyl)-5-[(5-phospho-beta-D-ribosylamino)methylideneamino]imidazole-4-carboxamide
- HisA, Phosphoribosylformimino-5-aminoimidazole carboxamide ribonucleotide (ProFAR) isomerase (COG0106; EC 5.3.1.16): THEAM_RS00875 (WP_013536927.1, 244 aa)
  1-(5-phospho-beta-D-ribosyl)-5-[(5-phospho-beta-D-ribosylamino)methylideneamino]imidazole-4-carboxamide = 5-[(5-phospho-1-deoxy-D-ribulos-1-ylimino)methylamino]-1-(5-phospho-beta-D-ribosyl)imidazole-4-carboxamide
- HisF, Imidazole glycerol-phosphate, synthase subunit (COG0107; EC 4.3.2.10): THEAM_RS00380 (WP_013536835.1, 252 aa)
  5-[(5-phospho-1-deoxy-D-ribulos-1-ylimino)methylamino]-1-(5-phospho-beta-D-ribosyl)imidazole-4-carboxamide + L-glutamine = D-erythro-1-(imidazol-4-yl)glycerol 3-phosphate + 5-amino-1-(5-phospho-beta-D-ribosyl)imidazole-4-carboxamide + L-glutamate + H(+)
- HisH, Imidazole glycerol-phosphate synthase, glutamine amidotransferase subunit (COG0118; EC 4.3.2.10): THEAM_RS05085 (WP_013537765.1, 205 aa)
  5-[(5-phospho-1-deoxy-D-ribulos-1-ylimino)methylamino]-1-(5-phospho-beta-D-ribosyl)imidazole-4-carboxamide + L-glutamine = D-erythro-1-(imidazol-4-yl)glycerol 3-phosphate + 5-amino-1-(5-phospho-beta-D-ribosyl)imidazole-4-carboxamide + L-glutamate + H(+)
- HisB2, Imidazole glycerol-phosphate dehydratase (COG0131; EC 4.2.1.19): THEAM_RS08080 (WP_013538340.1, 194 aa)
  D-erythro-1-(imidazol-4-yl)glycerol 3-phosphate = 3-(imidazol-4-yl)-2-oxopropyl phosphate + H2O
- HisB1/GmhB, Histidinol phosphatase, HAD superfamily (COG0241; EC 3.1.3.15): THEAM_RS07945 (WP_013538317.1, 175 aa)
  L-histidinol phosphate + H2O = L-histidinol + phosphate
- HIS2, Histidinol phosphatase, PHP family (COG1387; EC 3.1.3.15): THEAM_RS05335 (WP_013537816.1, 575 aa), THEAM_RS07245 (WP_013538183.1, 220 aa)
  L-histidinol phosphate + H2O = L-histidinol + phosphate
- HisD, Histidinol dehydrogenase (COG0141; EC 1.1.1.23): THEAM_RS06690 (WP_013538076.1, 443 aa)
  L-histidinol + 2 NAD(+) + H2O = L-histidine + 2 NADH + 3 H(+)
